One subsystem of Gut microbiome atlas model msp_1541, a genome-scale metabolic model of unclassified Lachnospiraceae (metagenomic species pangenome msp_1541): 7 reactions.
The model file names no subsystems; reactions are grouped by the subsystem or pathway that their identifiers have in BiGG, VMH, KEGG or MetaCyc, so a group may be only a fragment of its pathway.

reaction | equation | compartment | EC | gene rule | PMID
3,4-Dihydroxy-trans-cinnamate:CoA ligase (AMP-forming) | ATP + CoA + H+ + Caffeate -> PPi + AMP + Caffeoyl-CoA | cytosol | 6.2.1.12 | - | -
Ferulate:CoA ligase (AMP-forming) | ATP + CoA + H+ + Ferulate -> PPi + AMP + Feruloyl-CoA | cytosol | 6.2.1.12 | - | -
Sinapate:CoA ligase (AMP-forming) | ATP + CoA + H+ + Sinapate -> PPi + AMP + Sinapoyl-CoA | cytosol | 6.2.1.12 | - | -
S-adenosyl-L-methionine:caffeoyl-CoA 3-O-methyltransferase | S-Adenosyl-L-methionine + 5-Hydroxyferuloyl-CoA <-> S-Adenosyl-homocysteine + H+ + Sinapoyl-CoA | cytosol | 2.1.1.104 | - | -
trans-Cinnamate:CoA ligase (AMP-forming) | ATP + CoA + H+ + (E)-Cinnamate -> PPi + AMP + Cinnamoyl-CoA | cytosol | 6.2.1.12 | - | -
beta-D-Glucosyl-2-coumarinate glucohydrolase | H2O + beta-D-Glucosyl-2-coumarinate -> D-Glucose + 2-Coumarinate | cytosol | 3.2.1.21 | - | -
4-coumarate:CoA ligase (AMP-forming) | ATP + CoA + H+ + 5-Hydroxyferulate -> PPi + AMP + 5-Hydroxyferuloyl-CoA | cytosol | 6.2.1.12 | - | -

Subsystem: Phenylpropanoid biosynthesis